AGORA2 Brachyspira aalborgi PC5099IV: NAD metabolism
Organism: Brachyspira aalborgi PC5099IV
11 reactions and 13 genes.

- ATP + NAD+ => ADP + H+ + NADP+ in the cytosol. NAD Kinase (EC 2.7.1.23), encoded by Brachyspira_aalborgi_PC5099IV__.RAST.CDS.2502.
- dTTP + NAD+ => dTDP + H+ + NADP+ in the cytosol. NAD kinase (dTTP) (EC 2.7.1.23), encoded by Brachyspira_aalborgi_PC5099IV__.RAST.CDS.2502.
- phosphate + N-Ribosylnicotinamide <=> H+ + Nicotinamide + alpha-D-Ribose 1-phosphate in the cytosol. Purine-Nucleoside Phosphorylase (EC 2.4.2.-, 2.4.2.1), encoded by Brachyspira_aalborgi_PC5099IV__.RAST.CDS.2474.
- H2O + Nicotinamide => Nicotinate + Ammonium in the cytosol. nicotinamidase (EC 3.5.1.19), encoded by Brachyspira_aalborgi_PC5099IV__.RAST.CDS.1529 or Brachyspira_aalborgi_PC5099IV__.RAST.CDS.1245 or Brachyspira_aalborgi_PC5099IV__.RAST.CDS.2453 or Brachyspira_aalborgi_PC5099IV__.RAST.CDS.343 or Brachyspira_aalborgi_PC5099IV__.RAST.CDS.2276.
- H+ + Nicotinate + 5-Phospho-alpha-D-ribose 1-diphosphate => Nicotinate D-ribonucleotide + Diphosphate in the cytosol. NAPRTase (EC 2.4.2.11), encoded by Brachyspira_aalborgi_PC5099IV__.RAST.CDS.1237.
- ATP + H+ + Nicotinate D-ribonucleotide => Deamino-NAD+ + Diphosphate in the cytosol. Nicotinate-Nucleotide Adenylyltransferase (EC 2.7.7.1, 2.7.7.18), encoded by Brachyspira_aalborgi_PC5099IV__.RAST.CDS.2569.
- ATP + Deamino-NAD+ + Ammonium => AMP + H+ + NAD+ + Diphosphate in the cytosol. NAD synthase (nh3) (EC 6.3.1.5, 6.3.5.1), encoded by Brachyspira_aalborgi_PC5099IV__.RAST.CDS.374 or Brachyspira_aalborgi_PC5099IV__.RAST.CDS.1290.
- ATP + Deamino-NAD+ + L-glutamine + H2O => AMP + L-glutamate + H+ + NAD+ + Diphosphate in the cytosol. NAD Synthase (Glutamine-Hydrolysing) (EC 6.3.5.1), encoded by Brachyspira_aalborgi_PC5099IV__.RAST.CDS.374 or Brachyspira_aalborgi_PC5099IV__.RAST.CDS.1290.
- 5,6-Dimethylbenzimidazole + Nicotinate D-ribonucleotide => N1-(5-Phospho-alpha-D-ribosyl)-5,6-dimethylbenzimidazole + H+ + Nicotinate in the cytosol. Nicotinate-nucleotide dimethylbenzimidazole phosphoribosyltransferase (EC 2.4.2.21), no gene assigned.
- H+ + Nicotinate + alpha-D-Ribose 1-phosphate <=> Nicotinate D-ribonucleoside + phosphate in the cytosol. nucleotide phosphatase (EC 2.4.2.1), encoded by Brachyspira_aalborgi_PC5099IV__.RAST.CDS.2474.
- H2O + Nicotinate D-ribonucleotide => Nicotinate D-ribonucleoside + phosphate in the cytosol. Nicotinate D-Ribonucleotide Phosphohydrolase (EC 3.1.3.-, 3.1.3.5), encoded by Brachyspira_aalborgi_PC5099IV__.RAST.CDS.1176 or Brachyspira_aalborgi_PC5099IV__.RAST.CDS.662.

Genes: Brachyspira_aalborgi_PC5099IV__.RAST.CDS.2502, Brachyspira_aalborgi_PC5099IV__.RAST.CDS.374, Brachyspira_aalborgi_PC5099IV__.RAST.CDS.1290, Brachyspira_aalborgi_PC5099IV__.RAST.CDS.1237, Brachyspira_aalborgi_PC5099IV__.RAST.CDS.1529, Brachyspira_aalborgi_PC5099IV__.RAST.CDS.1245, Brachyspira_aalborgi_PC5099IV__.RAST.CDS.2453, Brachyspira_aalborgi_PC5099IV__.RAST.CDS.343, Brachyspira_aalborgi_PC5099IV__.RAST.CDS.2276, Brachyspira_aalborgi_PC5099IV__.RAST.CDS.2569, Brachyspira_aalborgi_PC5099IV__.RAST.CDS.2474, Brachyspira_aalborgi_PC5099IV__.RAST.CDS.1176, Brachyspira_aalborgi_PC5099IV__.RAST.CDS.662